A KEGG organism pathway
Organism: Thioploca ingrica (Prokaryotes > Bacteria > other Gammaproteobacteria > Thioploca)
Derived from the reference map by orthology, which does not show that the pathway is active here.

## Reaction sequence 1
(1) Acetyl-CoA + Oxaloacetate <=> Citrate. Citrate + CoA <=> Acetyl-CoA + H2O + Oxaloacetate (R00351, EC 2.3.3.1). Catalysed by citrate synthase: THII_3783.
(2) Citrate <=> Isocitrate. Citrate <=> cis-Aconitate + H2O (R01325, EC 4.2.1.3). Catalysed by aconitate hydratase 2 / 2-methylisocitrate dehydratase: THII_1862. Then: Isocitrate <=> cis-Aconitate + H2O (R01900, EC 4.2.1.3). Catalysed by aconitate hydratase 2 / 2-methylisocitrate dehydratase: THII_1862. Alternatively: Citrate <=> Isocitrate (R01324, EC 4.2.1.3). Catalysed by aconitate hydratase 2 / 2-methylisocitrate dehydratase: THII_1862.
(3) Isocitrate => 2-Oxoglutarate. Isocitrate + NADP+ <=> Oxalosuccinate + NADPH + H+ (R01899, EC 1.1.1.42). Catalysed by isocitrate dehydrogenase: THII_3572. Then: Oxalosuccinate <=> 2-Oxoglutarate + CO2 (R00268, EC 1.1.1.42). Catalysed by isocitrate dehydrogenase: THII_3572. Alternatively: Isocitrate + NADP+ <=> 2-Oxoglutarate + CO2 + NADPH + H+ (R00267, EC 1.1.1.42). Catalysed by isocitrate dehydrogenase: THII_3572.
(4) 2-Oxoglutarate + Enzyme N6-(lipoyl)lysine => [Dihydrolipoyllysine-residue succinyltransferase] S-succinyldihydrolipoyllysine. 2-Oxoglutarate + Thiamin diphosphate <=> 3-Carboxy-1-hydroxypropyl-ThPP + CO2 (R00621, EC 1.2.4.2). Catalysed by 2-oxoglutarate dehydrogenase E1 component: THII_3445. Then: 3-Carboxy-1-hydroxypropyl-ThPP + Enzyme N6-(lipoyl)lysine <=> [Dihydrolipoyllysine-residue succinyltransferase] S-succinyldihydrolipoyllysine + Thiamin diphosphate (R03316, EC 1.2.4.2). Catalysed by 2-oxoglutarate dehydrogenase E1 component: THII_3445. Alternatively: 2-Oxoglutarate + Enzyme N6-(lipoyl)lysine <=> [Dihydrolipoyllysine-residue succinyltransferase] S-succinyldihydrolipoyllysine + CO2 (R01700, EC 1.2.4.2). Catalysed by 2-oxoglutarate dehydrogenase E1 component: THII_3445.
(5) [Dihydrolipoyllysine-residue succinyltransferase] S-succinyldihydrolipoyllysine <=> Succinyl-CoA + Enzyme N6-(dihydrolipoyl)lysine. Succinyl-CoA + Enzyme N6-(dihydrolipoyl)lysine <=> CoA + [Dihydrolipoyllysine-residue succinyltransferase] S-succinyldihydrolipoyllysine (R02570, EC 2.3.1.61). Catalysed by 2-oxoglutarate dehydrogenase E2 component (dihydrolipoamide succinyltransferase): THII_3444.
(6) Enzyme N6-(dihydrolipoyl)lysine <=> Enzyme N6-(lipoyl)lysine. Enzyme N6-(dihydrolipoyl)lysine + NAD+ <=> Enzyme N6-(lipoyl)lysine + NADH + H+ (R07618, EC 1.8.1.4). Catalysed by dihydrolipoyl dehydrogenase: THII_3258, THII_3443.
(7) Succinyl-CoA <=> Succinate. ATP + Succinate + CoA <=> ADP + Orthophosphate + Succinyl-CoA (R00405, EC 6.2.1.5). Catalysed by succinyl-CoA synthetase alpha subunit: THII_3361; succinyl-CoA synthetase beta subunit: THII_3362.
(8) Succinate <=> Fumarate. Quinone + Succinate <=> Hydroquinone + Fumarate (R02164, EC 1.3.5.1). Catalysed by succinate dehydrogenase flavoprotein subunit: THII_0431; succinate dehydrogenase iron-sulfur subunit: THII_0430, THII_3860; succinate dehydrogenase cytochrome b subunit: THII_0433; succinate dehydrogenase membrane anchor subunit: THII_0432.
(9) Fumarate <=> (S)-Malate. (S)-Malate <=> Fumarate + H2O (R01082, EC 4.2.1.2). Catalysed by fumarate hydratase, class I: THII_3214.
(10) (S)-Malate <=> Oxaloacetate. (S)-Malate + NAD+ <=> Oxaloacetate + NADH + H+ (R00342, EC 1.1.1.37). Catalysed by malate dehydrogenase: THII_3446.

## Reaction sequence 2
(1) Pyruvate + Thiamin diphosphate => 2-(alpha-Hydroxyethyl)thiamine diphosphate. Pyruvate + Thiamin diphosphate <=> 2-(alpha-Hydroxyethyl)thiamine diphosphate + CO2 (R00014, EC 1.2.4.1). Catalysed by pyruvate dehydrogenase E1 component: THII_3499.
(2) 2-(alpha-Hydroxyethyl)thiamine diphosphate + Enzyme N6-(lipoyl)lysine <=> [Dihydrolipoyllysine-residue acetyltransferase] S-acetyldihydrolipoyllysine + Thiamin diphosphate (R03270, EC 1.2.4.1). Catalysed by pyruvate dehydrogenase E1 component: THII_3499.
(3) [Dihydrolipoyllysine-residue acetyltransferase] S-acetyldihydrolipoyllysine <=> Acetyl-CoA + Enzyme N6-(dihydrolipoyl)lysine. Acetyl-CoA + Enzyme N6-(dihydrolipoyl)lysine <=> CoA + [Dihydrolipoyllysine-residue acetyltransferase] S-acetyldihydrolipoyllysine (R02569, EC 2.3.1.12). Catalysed by pyruvate dehydrogenase E2 component (dihydrolipoyllysine-residue acetyltransferase): THII_3498.
- Alternative to steps 1-3: Pyruvate => Acetyl-CoA. Pyruvate + CoA + NAD+ <=> Acetyl-CoA + CO2 + NADH + H+ (R00209, EC 1.2.1.104). Catalysed by pyruvate dehydrogenase E1 component: THII_3499; dihydrolipoyl dehydrogenase: THII_3258, THII_3443; pyruvate dehydrogenase E2 component (dihydrolipoyllysine-residue acetyltransferase): THII_3498. Alternatively: 2 Reduced ferredoxin + Acetyl-CoA + CO2 + 2 H+ <=> 2 Oxidized ferredoxin + Pyruvate + CoA (R01196, EC 1.2.7.1). Catalysed by pyruvate ferredoxin oxidoreductase alpha subunit: THII_3693; pyruvate ferredoxin oxidoreductase beta subunit: THII_3692; pyruvate ferredoxin oxidoreductase gamma subunit: THII_3694.
(4) Enzyme N6-(dihydrolipoyl)lysine <=> Enzyme N6-(lipoyl)lysine. Reaction R07618 (THII_3258, THII_3443), as in step 6 of reaction sequence 1.

## Further reactions
- Oxaloacetate => Phosphoenolpyruvate. ATP + Oxaloacetate <=> ADP + Phosphoenolpyruvate + CO2 (R00341, EC 4.1.1.49). Catalysed by phosphoenolpyruvate carboxykinase (ATP): THII_0076.

## Compounds on the reference map, across all species
Pyruvate; Acetyl-CoA; 2-Oxoglutarate; Oxaloacetate; Succinate; Thiamin diphosphate; Phosphoenolpyruvate; Succinyl-CoA; Fumarate; (S)-Malate; Citrate; Isocitrate; cis-Aconitate; 2-(alpha-Hydroxyethyl)thiamine diphosphate; Oxalosuccinate; 3-Carboxy-1-hydroxypropyl-ThPP; Enzyme N6-(lipoyl)lysine; Enzyme N6-(dihydrolipoyl)lysine; [Dihydrolipoyllysine-residue succinyltransferase] S-succinyldihydrolipoyllysine; [Dihydrolipoyllysine-residue acetyltransferase] S-acetyldihydrolipoyllysine

This pathway is Citrate cycle (TCA cycle) - Thioploca ingrica.
KEGG pathway tig00020
Class: Metabolism > Carbohydrate metabolism

The citrate cycle (TCA cycle, Krebs cycle) is an important aerobic pathway for the final steps of the oxidation of carbohydrates and fatty acids. The cycle starts with acetyl-CoA, the activated form of acetate, derived from glycolysis and pyruvate oxidation for carbohydrates and from beta oxidation of fatty acids. The two-carbon acetyl group in acetyl-CoA is transferred to the four-carbon compound of oxaloacetate to form the six-carbon compound of citrate. In a series of reactions two carbons in citrate are oxidized to CO2 and the reaction pathway supplies NADH for use in the oxidative phosphorylation and other metabolic processes. The pathway also supplies important precursor metabolites including 2-oxoglutarate. At the end of the cycle the remaining four-carbon part is transformed back to oxaloacetate. According to the genome sequence data, many organisms seem to lack genes for the full cycle, but contain genes for specific segments.

## Modules complete in this genome
- Citrate cycle, first carbon oxidation, oxaloacetate => 2-oxoglutarate (M00010)
- Citrate cycle, second carbon oxidation, 2-oxoglutarate => oxaloacetate (M00011)
- Citrate cycle (TCA cycle, Krebs cycle) (M00009)
- Pyruvate oxidation, pyruvate => acetyl-CoA (M00307)

## Related pathways
- Glycolysis / Gluconeogenesis; Ascorbate and aldarate metabolism; Fatty acid biosynthesis; Fatty acid degradation; Oxidative phosphorylation; Arginine biosynthesis; Alanine, aspartate and glutamate metabolism; Valine, leucine and isoleucine degradation; Tyrosine metabolism; D-Amino acid metabolism; Glyoxylate and dicarboxylate metabolism
